One subsystem of EMBL GEMs Thermus islandicus DSM 21543, a genome-scale metabolic model of Thermus islandicus DSM 21543: 5 reactions and 5 genes.
The model file names no subsystems; reactions are grouped by the subsystem or pathway that their identifiers have in BiGG, VMH, KEGG or MetaCyc, so a group may be only a fragment of its pathway.

1. 4 hydroxyphenylacetate 3 monooxygenase FADH2, EC 1.14.14.9
   FADH2 + O2 + 4-Hydroxyphenylacetate -> FAD + H2O + 3-4-Dihydroxyphenylacetate  (cytosol)
   Genes: WP_022798700.1 or WP_022798734.1

2. 3 4 dihydroxyphenylacetate 2 3 dioxygenase, EC 1.13.11.15
   O2 + 3-4-Dihydroxyphenylacetate -> H+ + 2-Hydroxy-5-carboxymethylmuconate-Semialdehyde  (cytosol)

3. 4 carboxy 2 hydroxymuconate 6 semialdehyde dehydrogenase, EC 1.2.1.60
   H2O + NAD+ + 2-Hydroxy-5-carboxymethylmuconate-Semialdehyde -> 2 H+ + NADH + 5-Carboxymethyl-2-hydroxymuconate  (cytosol)
   Genes: WP_022798516.1 or WP_022798735.1

4. 4 hydroxyphenylacetate 3 monooxygenase nadh, EC 1.14.14.9
   H+ + NADH + O2 + 4-Hydroxyphenylacetate -> H2O + NAD+ + 3-4-Dihydroxyphenylacetate  (cytosol)
   Genes: WP_022798700.1 or WP_022798734.1

5. 5 carboxy 2 oxohept 3 enedioate decarboxylation
   H+ + 5-Carboxy-2-oxohept-3-enedioate -> CO2 + 2-Hydroxyhepta-2-4-dienedioate  (cytosol)
   Genes: WP_022798736.1

Subsystem: 4 hydroxyphenylacetate catabolism